Adenosylcobalamin biosynthesis in Aquirufa rosea

Class: Cofactor biosynthesis. Proteins placed by automatic annotation (unreviewed entries).

Sub-pathway: adenosylcobalamin from cob(II)yrinate a,c-diamide
Step 2 of 7: corrinoid adenosyltransferase (EC 2.5.1.17). Genes: ESB04_10670 (A0A4Q1BYA5)
  2 cob(II)alamin + reduced [electron-transfer flavoprotein] + 2 ATP = 2 adenosylcob(III)alamin + 2 triphosphate + oxidized [electron-transfer flavoprotein] + 3 H(+) [RHEA:28671]
  2 cob(II)yrinate a,c diamide + reduced [electron-transfer flavoprotein] + 2 ATP = 2 adenosylcob(III)yrinate a,c-diamide + 2 triphosphate + oxidized [electron-transfer flavoprotein] + 3 H(+) [RHEA:11528]
